FoF1-type ATP synthase in Phaeobacter gallaeciensis DSM 26640

Genome GCF_000511385.1 (Alphaproteobacteria); 9 of 12 orthologous groups present.

- AtpA, FoF1-type ATP synthase, alpha subunit (COG0056; EC 7.1.2.2): GAL_RS04300 (WP_024096360.1, 512 aa)
- AtpD, FoF1-type ATP synthase, beta subunit (COG0055; EC 7.1.2.2): GAL_RS04310 (WP_024096362.1, 474 aa)
- AtpG, FoF1-type ATP synthase, gamma subunit (COG0224; EC 7.1.2.2): GAL_RS04305 (WP_024096361.1, 293 aa)
- AtpH, FoF1-type ATP synthase, delta subunit (COG0712; EC 7.1.2.2): GAL_RS04295 (WP_024096359.1, 186 aa)
- AtpC, FoF1-type ATP synthase, epsilon subunit (COG0355; EC 7.1.2.2): GAL_RS04315 (WP_024096363.1, 137 aa)
- AtpB, FoF1-type ATP synthase, membrane subunit a (COG0356; EC 7.1.2.2): GAL_RS01000 (WP_014876091.1, 267 aa)
- AtpF, FoF1-type ATP synthase, membrane subunit b or b' (COG0711; EC 7.1.2.2): GAL_RS01010 (WP_024095748.1, 181 aa), GAL_RS01015 (WP_024095749.1, 186 aa)
- AtpE, FoF1-type ATP synthase, membrane subunit c/Archaeal/vacuolar-type H+-ATPase, subunit K (COG0636; EC 7.1.2.2): GAL_RS01005 (WP_008562443.1, 74 aa)
- AtpZ, FoF1-type ATP synthase AtpZ/Atp1/AtpQ subunit, putative Ca2+/Mg2+ transporter (COG5336; EC 7.1.2.2): GAL_RS00995 (WP_014876092.1, 114 aa)
Not found in this genome: AtpI (COG3312), Atp1 (COG5756), AtpR (COG5757)
